One subsystem of Hypericibacter-adhaerens (paromita98/RECONSTRUCTION-OF-GENOME-SCALE-METABOLIC-MODEL), a genome-scale metabolic model of Hypericibacter adhaerens: 6 reactions and 2 genes.

1. Dodecanoyl-[acyl-carrier-protein] hydrolase, EC 3.1.2.21
   H2O + Dodecanoyl-ACP => H+ + ACP + ddca  (cytosol)
   Genes: NZ_CP042582_1_1708178_1706007 or NZ_CP042582_1_757446_759527

2. fatty-acyl-ACP hydrolase, EC 3.1.2.14
   H2O + Decanoyl-ACP => H+ + ACP + Decanoate  (cytosol)

3. fatty-acyl-ACP hydrolase, EC 3.1.2.14
   H2O + Myristoyl-ACP => H+ + ACP + Myristic acid  (cytosol)

4. fatty-acyl-ACP hydrolase, EC 3.1.2.14
   H2O + Octanoyl-ACP => H+ + ACP + octanoate  (cytosol)

5. fatty-acyl-ACP hydrolase, EC 3.1.2.14
   H2O + Octadecanoyl-ACP => H+ + ACP + ocdca  (cytosol)

6. RXN-9548, EC 3.1.2.14
   H2O + Stearoyl-[acyl-carrier protein] => H+ + ACP + ocdca  (cytosol)

Subsystem: acyl-[acyl-carrier protein] thioesterase pathway